Pathway: Alanine, aspartate and glutamate metabolism - Achromobacter mucicolens
KEGG pathway amui00250
Organism: Achromobacter mucicolens (Prokaryotes > Bacteria > Betaproteobacteria > Achromobacter)
Derived from the reference map by orthology, which does not show that the pathway is active here.
Class: Metabolism > Amino acid metabolism

GABA (gamma-Aminobutyrate) shunt (module M00027, partly present)
(1) L-Glutamate => 4-Aminobutanoate. Reaction R00261. No gene is listed for this step.
(2) 4-Aminobutanoate <=> Succinate semialdehyde. 4-Aminobutanoate + 2-Oxoglutarate <=> Succinate semialdehyde + L-Glutamate (R01648, EC 2.6.1.19). Catalysed by 4-aminobutyrate aminotransferase: PE062_14390; 4-aminobutyrate aminotransferase / (S)-3-amino-2-methylpropionate transaminase / 5-aminovalerate transaminase: gabT (PE062_19120).
(3) Succinate semialdehyde => Succinate. Succinate semialdehyde + NAD+ + H2O <=> Succinate + NADH + H+ (R00713, EC 1.2.1.16). Catalysed by succinate-semialdehyde dehydrogenase / glutarate-semialdehyde dehydrogenase: PE062_10195, PE062_14395, PE062_15650, PE062_23405. Alternatively: Succinate semialdehyde + NADP+ + H2O <=> Succinate + NADPH + H+ (R00714, EC 1.2.1.16, 1.2.1.79). Catalysed by succinate-semialdehyde dehydrogenase / glutarate-semialdehyde dehydrogenase: PE062_10195, PE062_14395, PE062_15650, PE062_23405.

Further reactions
* L-Glutamate <=> Ammonia + 2-Oxoglutarate. L-Glutamate + NAD+ + H2O <=> 2-Oxoglutarate + Ammonia + NADH + H+ (R00243, EC 1.4.1.3). Catalysed by glutamate dehydrogenase (NAD(P)+): PE062_07940.
* L-Glutamate <=> Ammonia + 2-Oxoglutarate. L-Glutamate + NADP+ + H2O <=> 2-Oxoglutarate + Ammonia + NADPH + H+ (R00248, EC 1.4.1.13, 1.4.1.3, 1.4.1.4). Catalysed by glutamate dehydrogenase (NAD(P)+): PE062_07940; glutamate dehydrogenase (NADP+): gdhA (PE062_22355); glutamate synthase (NADPH) large chain: PE062_24835; glutamate synthase (NADPH) small chain: PE062_24830.
* L-Glutamine + 2-Oxoglutarate => L-Glutamate. 2 L-Glutamate + NADP+ <=> L-Glutamine + 2-Oxoglutarate + NADPH + H+ (R00114, EC 1.4.1.13). Catalysed by glutamate synthase (NADPH) large chain: PE062_24835; glutamate synthase (NADPH) small chain: PE062_24830.
* L-Glutamate => L-Glutamine. ATP + L-Glutamate + Ammonia <=> ADP + Orthophosphate + L-Glutamine (R00253, EC 6.3.1.2). Catalysed by glutamine synthetase: PE062_23635.
* L-Glutamine => Ammonia + L-Glutamate. L-Glutamine + H2O <=> L-Glutamate + Ammonia (R00256, EC 6.3.5.5). Catalysed by carbamoyl-phosphate synthase large subunit: carB (PE062_16645); carbamoyl-phosphate synthase small subunit: carA (PE062_16650).
* L-Glutamine => Carbamoyl phosphate. 2 ATP + L-Glutamine + HCO3- + H2O <=> 2 ADP + Orthophosphate + L-Glutamate + Carbamoyl phosphate (R00575, EC 6.3.5.5). Catalysed by carbamoyl-phosphate synthase large subunit: carB; carbamoyl-phosphate synthase small subunit: carA.
* L-Glutamine => D-Glucosamine 6-phosphate. L-Glutamine + D-Fructose 6-phosphate <=> L-Glutamate + D-Glucosamine 6-phosphate (R00768, EC 2.6.1.16). Catalysed by glutamine---fructose-6-phosphate transaminase (isomerizing): glmS (PE062_24970).
* L-Glutamine => 5-Phosphoribosylamine. 5-Phosphoribosylamine + Diphosphate + L-Glutamate <=> L-Glutamine + 5-Phospho-alpha-D-ribose 1-diphosphate + H2O (R01072, EC 2.4.2.14). Catalysed by amidophosphoribosyltransferase: purF (PE062_07680).
* (S)-1-Pyrroline-5-carboxylate <=> L-Glutamate. (S)-1-Pyrroline-5-carboxylate + NAD+ + 2 H2O <=> L-Glutamate + NADH + H+ (R00707, EC 1.2.1.88). Catalysed by RHH-type transcriptional regulator, proline utilization regulon repressor / proline dehydrogenase / delta 1-pyrroline-5-carboxylate dehydrogenase: putA (PE062_12715).
* (S)-1-Pyrroline-5-carboxylate <=> L-Glutamate. (S)-1-Pyrroline-5-carboxylate + NADP+ + 2 H2O <=> L-Glutamate + NADPH + H+ (R00708, EC 1.2.1.88). Catalysed by RHH-type transcriptional regulator, proline utilization regulon repressor / proline dehydrogenase / delta 1-pyrroline-5-carboxylate dehydrogenase: putA.
* L-Alanine => Pyruvate. L-Alanine + Glyoxylate <=> Pyruvate + Glycine (R00369, EC 2.6.1.44). Catalysed by alanine-glyoxylate transaminase / serine-glyoxylate transaminase / serine-pyruvate transaminase: PE062_06890, PE062_08415.
* L-Aspartate <=> Oxaloacetate. L-Aspartate + 2-Oxoglutarate <=> Oxaloacetate + L-Glutamate (R00355, EC 2.6.1.1). Catalysed by aspartate aminotransferase: PE062_08495, PE062_10420, PE062_19310, PE062_20890.
* L-Aspartate => L-Alanine. L-Aspartate <=> L-Alanine + CO2 (R00397, EC 4.1.1.12). Catalysed by aspartate 4-decarboxylase: PE062_03855.
* L-Asparagine => L-Aspartate. L-Asparagine + H2O <=> L-Aspartate + Ammonia (R00485, EC 3.5.1.1). Catalysed by L-asparaginase / beta-aspartyl-peptidase: PE062_03235.
* L-Aspartate <=> D-Aspartate (R00491, EC 5.1.1.13). Catalysed by aspartate racemase: PE062_09395, PE062_06335.
* L-Aspartate <=> L-Asparagine. ATP + L-Aspartate + L-Glutamine + H2O <=> AMP + Diphosphate + L-Asparagine + L-Glutamate (R00578, EC 6.3.5.4). Catalysed by asparagine synthase (glutamine-hydrolysing): asnB (PE062_19785).
* L-Aspartate => N6-(1,2-Dicarboxyethyl)-AMP. GTP + IMP + L-Aspartate <=> GDP + Orthophosphate + N6-(1,2-Dicarboxyethyl)-AMP (R01135, EC 6.3.4.4). Catalysed by adenylosuccinate synthase: PE062_05540.
* N6-(1,2-Dicarboxyethyl)-AMP => Fumarate. N6-(1,2-Dicarboxyethyl)-AMP <=> Fumarate + AMP (R01083, EC 4.3.2.2). Catalysed by adenylosuccinate lyase: purB (PE062_04640).
* L-Aspartate => N-Carbamoyl-L-aspartate. Carbamoyl phosphate + L-Aspartate <=> Orthophosphate + N-Carbamoyl-L-aspartate (R01397, EC 2.1.3.2). Catalysed by aspartate carbamoyltransferase catalytic subunit: PE062_26600, PE062_04385.
* L-Aspartate => N-(L-Arginino)succinate. ATP + L-Citrulline + L-Aspartate <=> AMP + Diphosphate + N-(L-Arginino)succinate (R01954, EC 6.3.4.5). Catalysed by argininosuccinate synthase: argG (PE062_04840).
* N-(L-Arginino)succinate => Fumarate. N-(L-Arginino)succinate <=> Fumarate + L-Arginine (R01086, EC 4.3.2.1). Catalysed by argininosuccinate lyase: argH (PE062_06985), argH (PE062_19095), PE062_20375.

Compounds on the reference map, across all species
Ammonia; Pyruvate; L-Glutamate; 2-Oxoglutarate; Oxaloacetate; L-Alanine; Succinate; L-Aspartate; L-Glutamine; Fumarate; L-Asparagine; Citrate; Carbamoyl phosphate; Succinate semialdehyde; 4-Aminobutanoate; D-Glucosamine 6-phosphate; D-Aspartate; N-Carbamoyl-L-aspartate; 2-Oxoglutaramate; N-Acetyl-L-aspartate; 2-Oxosuccinamate; 5-Phosphoribosylamine; N-(L-Arginino)succinate; N6-(1,2-Dicarboxyethyl)-AMP; (S)-1-Pyrroline-5-carboxylate; N-Acetylaspartylglutamate; beta-Citryl-L-glutamate; N-Acetylaspartylglutamylglutamate

Related pathways
* Glycolysis / Gluconeogenesis; Citrate cycle (TCA cycle); Arginine biosynthesis; Purine metabolism; Pyrimidine metabolism; Glycine, serine and threonine metabolism; Monobactam biosynthesis; Lysine biosynthesis; Arginine and proline metabolism; Histidine metabolism; beta-Alanine metabolism; Cyanoamino acid metabolism; D-Amino acid metabolism; Glutathione metabolism; Amino sugar and nucleotide sugar metabolism; Pyruvate metabolism; Glyoxylate and dicarboxylate metabolism; Butanoate metabolism; C5-Branched dibasic acid metabolism; Nicotinate and nicotinamide metabolism; Pantothenate and CoA biosynthesis; Porphyrin metabolism; Nitrogen metabolism
